Organism: Belnapia rosea. Proteins placed by automatic annotation (unreviewed entries).

Sub-pathway: 3-deoxy-D-manno-octulosonate from D-ribulose 5-phosphate
Step 2 of 3: 3-deoxy-8-phosphooctulonate synthase (EC 2.5.1.55). Genes: kdsA (SAMN04487779_10011186, A0A1G6ME25)
  D-arabinose 5-phosphate + phosphoenolpyruvate + H2O = 3-deoxy-alpha-D-manno-2-octulosonate-8-phosphate + phosphate [RHEA:14053]

Pathway: 3-deoxy-D-manno-octulosonate biosynthesis (carbohydrate biosynthesis) in Belnapia rosea.
